Pathway: Arginine and proline metabolism - Campylobacter cuniculorum
KEGG pathway ccun00330
Organism: Campylobacter cuniculorum (Prokaryotes > Bacteria > Campylobacterota > Campylobacter)
The steps and any description are KEGG's general ones. This genome's genes are matched to them by orthology.
Class: Metabolism > Amino acid metabolism

[Proline biosynthesis, glutamate => proline (module M00015, complete in this genome)]
1. L-Glutamate => L-Glutamyl 5-phosphate. ATP + L-Glutamate <=> ADP + L-Glutamyl 5-phosphate (R00239, EC 2.7.2.11). Catalysed by glutamate 5-kinase: proB (CCUN_0602).
2. L-Glutamyl 5-phosphate => L-Glutamate 5-semialdehyde. L-Glutamate 5-semialdehyde + Orthophosphate + NADP+ <=> L-Glutamyl 5-phosphate + NADPH + H+ (R03313, EC 1.2.1.41). Catalysed by glutamate-5-semialdehyde dehydrogenase: proA (CCUN_1330).
3. L-Glutamate 5-semialdehyde <=> (S)-1-Pyrroline-5-carboxylate. L-Glutamate 5-semialdehyde <=> (S)-1-Pyrroline-5-carboxylate + H2O (R03314). Non-enzymatic.
4. (S)-1-Pyrroline-5-carboxylate <=> L-Proline. L-Proline + NADP+ <=> (S)-1-Pyrroline-5-carboxylate + NADPH + H+ (R01251, EC 1.5.1.2). Catalysed by pyrroline-5-carboxylate reductase: proC (CCUN_1676).

[Proline degradation, proline => glutamate (module M00970, complete in this genome)]
1. L-Proline => (S)-1-Pyrroline-5-carboxylate. L-Proline + Quinone <=> (S)-1-Pyrroline-5-carboxylate + Hydroquinone (R01253, EC 1.5.5.2). Catalysed by RHH-type transcriptional regulator, proline utilization regulon repressor / proline dehydrogenase / delta 1-pyrroline-5-carboxylate dehydrogenase: putA (CCUN_1457).
2. (S)-1-Pyrroline-5-carboxylate <=> L-Glutamate 5-semialdehyde. L-Glutamate 5-semialdehyde <=> (S)-1-Pyrroline-5-carboxylate + H2O (R03314). Non-enzymatic.
3. L-Glutamate 5-semialdehyde => L-Glutamate. L-Glutamate 5-semialdehyde + NADP+ + H2O <=> L-Glutamate + NADPH + H+ (R13148, EC 1.2.1.88). Catalysed by RHH-type transcriptional regulator, proline utilization regulon repressor / proline dehydrogenase / delta 1-pyrroline-5-carboxylate dehydrogenase: putA.

[Further reactions]
  L-Arginine => Agmatine. L-Arginine <=> Agmatine + CO2 (R00566, EC 4.1.1.19). Catalysed by arginine decarboxylase: speA (CCUN_0904).
  (S)-1-Pyrroline-5-carboxylate <=> L-Proline. L-Proline + NAD+ <=> (S)-1-Pyrroline-5-carboxylate + NADH + H+ (R01248, EC 1.5.1.2). Catalysed by pyrroline-5-carboxylate reductase: proC.
  Agmatine => N-Carbamoylputrescine. Agmatine + H2O <=> N-Carbamoylputrescine + Ammonia (R01416, EC 3.5.3.12). Catalysed by agmatine deiminase: aguA (CCUN_0718).
  N-Carbamoylputrescine => Putrescine. N-Carbamoylputrescine + H2O <=> Putrescine + CO2 + Ammonia (R01152, EC 3.5.1.53). Catalysed by N-carbamoylputrescine amidase: aguB (CCUN_0716).
  Carboxyspermidine => Spermidine. Carboxyspermidine <=> Spermidine + CO2 (R09081, EC 4.1.1.96). Catalysed by carboxynorspermidine decarboxylase: nspC (CCUN_1468).
  N1-[(S)-3-amino-3-carboxypropyl]agmatine => N1-(3-Aminopropyl)agmatine. N1-[(S)-3-amino-3-carboxypropyl]agmatine <=> N1-(3-Aminopropyl)agmatine + CO2 (R13284, EC 4.1.1.127). Catalysed by carboxyaminopropylagmatine decarboxylase: nspC.
  L-Glutamate 5-semialdehyde => L-Glutamate. L-Glutamate 5-semialdehyde + NAD+ + H2O <=> L-Glutamate + NADH + H+ (R00245, EC 1.2.1.88). Catalysed by RHH-type transcriptional regulator, proline utilization regulon repressor / proline dehydrogenase / delta 1-pyrroline-5-carboxylate dehydrogenase: putA.
  (S)-1-Pyrroline-5-carboxylate => L-Glutamate. (S)-1-Pyrroline-5-carboxylate + NAD+ + 2 H2O <=> L-Glutamate + NADH + H+ (R00707, EC 1.2.1.88). Catalysed by RHH-type transcriptional regulator, proline utilization regulon repressor / proline dehydrogenase / delta 1-pyrroline-5-carboxylate dehydrogenase: putA.
  L-1-Pyrroline-3-hydroxy-5-carboxylate => Hydroxyproline. Hydroxyproline + NAD+ <=> L-1-Pyrroline-3-hydroxy-5-carboxylate + NADH + H+ (R03291, EC 1.5.1.2). Catalysed by pyrroline-5-carboxylate reductase: proC.
  L-1-Pyrroline-3-hydroxy-5-carboxylate => Hydroxyproline. Hydroxyproline + NADP+ <=> L-1-Pyrroline-3-hydroxy-5-carboxylate + NADPH + H+ (R03293, EC 1.5.1.2). Catalysed by pyrroline-5-carboxylate reductase: proC.
  L-4-Hydroxyglutamate semialdehyde => L-erythro-4-Hydroxyglutamate. L-erythro-4-Hydroxyglutamate + NADH + H+ <=> L-4-Hydroxyglutamate semialdehyde + NAD+ + H2O (R05051, EC 1.2.1.88). Catalysed by RHH-type transcriptional regulator, proline utilization regulon repressor / proline dehydrogenase / delta 1-pyrroline-5-carboxylate dehydrogenase: putA.
  L-erythro-4-Hydroxyglutamate => (4R)-4-Hydroxy-2-oxoglutarate. L-erythro-4-Hydroxyglutamate + 2-Oxoglutarate <=> (4R)-4-Hydroxy-2-oxoglutarate + L-Glutamate (R05052, EC 2.6.1.1). Catalysed by aspartate aminotransferase: aspB (CCUN_0907).
  L-erythro-4-Hydroxyglutamate => (4R)-4-Hydroxy-2-oxoglutarate. D-Aspartate + (4R)-4-Hydroxy-2-oxoglutarate <=> Oxaloacetate + L-erythro-4-Hydroxyglutamate (R05053, EC 2.6.1.21). Catalysed by D-alanine transaminase: CCUN_0555.
  L-1-Pyrroline-3-hydroxy-5-carboxylate => L-erythro-4-Hydroxyglutamate. L-1-Pyrroline-3-hydroxy-5-carboxylate + NAD+ + 2 H2O <=> L-erythro-4-Hydroxyglutamate + NADH + H+ (R04444, EC 1.2.1.88). Catalysed by RHH-type transcriptional regulator, proline utilization regulon repressor / proline dehydrogenase / delta 1-pyrroline-5-carboxylate dehydrogenase: putA.
  L-1-Pyrroline-3-hydroxy-5-carboxylate => L-erythro-4-Hydroxyglutamate. L-1-Pyrroline-3-hydroxy-5-carboxylate + NADP+ + 2 H2O <=> L-erythro-4-Hydroxyglutamate + NADPH + H+ (R04445, EC 1.2.1.88). Catalysed by RHH-type transcriptional regulator, proline utilization regulon repressor / proline dehydrogenase / delta 1-pyrroline-5-carboxylate dehydrogenase: putA.
  Carboxynorspermidine => Norspermidine. Carboxynorspermidine <=> Norspermidine + CO2 (R09082, EC 4.1.1.96). Catalysed by carboxynorspermidine decarboxylase: nspC.

[Modules complete in this genome]
  Proline biosynthesis, glutamate => proline (M00015)
  Proline degradation, proline => glutamate (M00970)
